Organism: Vibrio genomosp. F10. Proteins placed by automatic annotation (unreviewed entries).

Sub-pathway: L-glutamate 5-semialdehyde from L-glutamate
Step 2 of 2: glutamate-5-semialdehyde dehydrogenase (EC 1.2.1.41). Genes: proA (A6E14_09685, A0A1B9QZG8)
  L-glutamate 5-semialdehyde + phosphate + NADP(+) = L-glutamyl 5-phosphate + NADPH + H(+) [RHEA:19541]

Sub-pathway: L-proline from L-glutamate 5-semialdehyde
Step 1 of 1: pyrroline-5-carboxylate reductase (EC 1.5.1.2). Genes: proC (A6E14_02695, A0A1B9QW81)
  L-proline + NADP(+) = (S)-1-pyrroline-5-carboxylate + NADPH + 2 H(+) [RHEA:14109]
  L-proline + NAD(+) = (S)-1-pyrroline-5-carboxylate + NADH + 2 H(+) [RHEA:14105]

Pathway: L-proline biosynthesis (amino-acid biosynthesis) in Vibrio genomosp. F10.
